Monobactam biosynthesis - Deinococcus aetherius
KEGG pathway dah00261
Organism: Deinococcus aetherius (Prokaryotes > Bacteria > Deinococcota > Deinococcus)
The steps and any description are KEGG's general ones. This genome's genes are matched to them by orthology.
Only part of this genome's gene assignments is listed here.
Class: Metabolism > Biosynthesis of other secondary metabolites

## Reactions
  L-Aspartate => 4-Phospho-L-aspartate. ATP + L-Aspartate <=> ADP + 4-Phospho-L-aspartate (R00480, EC 2.7.2.4). Catalysed by aspartate kinase: DAETH_15710.
  Sulfate => Adenylyl sulfate. ATP + Sulfate <=> Diphosphate + Adenylyl sulfate (R00529, EC 2.7.7.4). Catalysed by sulfate adenylyltransferase: sat (DAETH_22760).
  (S)-4-Hydroxymandelate => 4-Hydroxyphenylglyoxylate. (S)-4-Hydroxymandelate + Oxygen <=> 4-Hydroxyphenylglyoxylate + Hydrogen peroxide (R06633, EC 1.1.3.46). Catalysed by 4-hydroxymandelate oxidase: DAETH_27050.

## Other genes on the map
  asd (DAETH_29420): aspartate-semialdehyde dehydrogenase [K00133; EC 1.2.1.11]
  DAETH_44690: aspartate-semialdehyde dehydrogenase [K00133; EC 1.2.1.11]
